Organism: Corvus moneduloides. Proteins placed by automatic annotation (unreviewed entries).

Sub-pathway: dUMP from dCTP (dUTP route)
Step 2 of 2: dUTP diphosphatase (EC 3.6.1.23). Genes: DUT (A0A851W4N2)
  dUTP + H2O = dUMP + diphosphate + H(+) [RHEA:10248]

Pathway: dUMP biosynthesis (pyrimidine metabolism) in Corvus moneduloides.
